Pyridoxine 5'-phosphate biosynthesis in Intestinirhabdus alba

Class: Cofactor biosynthesis. Proteins placed by automatic annotation (unreviewed entries).

Sub-pathway: pyridoxine 5'-phosphate from D-erythrose 4-phosphate
Step 1 of 5: erythrose-4-phosphate dehydrogenase (EC 1.2.1.72). Genes: epd (GJV78_02825, A0A6L6IGL5)
  D-erythrose 4-phosphate + NAD(+) + H2O = 4-phospho-D-erythronate + NADH + 2 H(+) [RHEA:12056]
Step 2 of 5: 4-phosphoerythronate dehydrogenase (EC 1.1.1.290). Genes: pdxB (GJV78_09025, A0A6L6IKY8)
  4-phospho-D-erythronate + NAD(+) = (R)-3-hydroxy-2-oxo-4-phosphooxybutanoate + NADH + H(+) [RHEA:18829]
Step 3 of 5: phosphoserine transaminase (EC 2.6.1.52). Genes: serC (GJV78_10890, A0A6L6ILZ3)
  4-(phosphooxy)-L-threonine + 2-oxoglutarate = (R)-3-hydroxy-2-oxo-4-phosphooxybutanoate + L-glutamate [RHEA:16573]
  O-phospho-L-serine + 2-oxoglutarate = 3-phosphooxypyruvate + L-glutamate [RHEA:14329]
Step 4 of 5: 4-hydroxythreonine-4-phosphate dehydrogenase (EC 1.1.1.262). Genes: pdxA (GJV78_02135, A0A6L6IHF2)
  4-(phosphooxy)-L-threonine + NAD(+) = 3-amino-2-oxopropyl phosphate + CO2 + NADH [RHEA:32275]
Step 5 of 5: pyridoxine 5'-phosphate synthase (EC 2.6.99.2). Genes: pdxJ (GJV78_05995, A0A6L6IL94)
  3-amino-2-oxopropyl phosphate + 1-deoxy-D-xylulose 5-phosphate = pyridoxine 5'-phosphate + phosphate + 2 H2O + H(+) [RHEA:15265]
